Phenylalanine metabolism - Papilio machaon (common yellow swallowtail)
KEGG pathway pmac00360
Organism: Papilio machaon (common yellow swallowtail) (Eukaryotes > Animals > Insects > Lepidoptera)
The steps and any description are KEGG's general ones. This genome's genes are matched to them by orthology.
Class: Metabolism > Amino acid metabolism

Reactions:
Phenylpyruvate <=> L-Phenylalanine. L-Phenylalanine + 2-Oxoglutarate <=> Phenylpyruvate + L-Glutamate (R00694, EC 2.6.1.1, 2.6.1.5). Catalysed by tyrosine aminotransferase: Tat (106719845); aspartate aminotransferase, cytoplasmic: 106707412, 106707800; aspartate aminotransferase, mitochondrial: Got2 (106718813).
Phenylpyruvate => 2-Hydroxyphenylacetate. Phenylpyruvate + Oxygen <=> 2-Hydroxyphenylacetate + CO2 (R01372, EC 1.13.11.27). Catalysed by 4-hydroxyphenylpyruvate dioxygenase: 106719736, 106719839.
Phenylpyruvate <=> 2-Hydroxy-3-phenylpropenoate (R01378, EC 5.3.2.1). Catalysed by phenylpyruvate tautomerase: Mif (106714533), 106717204.
L-Phenylalanine => Phenethylamine. L-Phenylalanine <=> Phenethylamine + CO2 (R00699, EC 4.1.1.28). Catalysed by aromatic-L-amino-acid/L-tryptophan decarboxylase: 106719984, 106720016.
Phenethylamine <=> Phenylacetaldehyde. Phenethylamine + Oxygen + H2O <=> Phenylacetaldehyde + Ammonia + Hydrogen peroxide (R02613, EC 1.4.3.4). Catalysed by monoamine oxidase: shps (106716078).
L-Phenylalanine => L-Tyrosine. Tetrahydrobiopterin + L-Phenylalanine + Oxygen <=> Dihydrobiopterin + L-Tyrosine + H2O (R01795, EC 1.14.16.1). Catalysed by phenylalanine-4-hydroxylase: 106715940.
